AMP biosynthesis via de novo pathway in Photobacterium lipolyticum

Class: Purine metabolism. Proteins placed by automatic annotation (unreviewed entries).

Sub-pathway: AMP from IMP
Step 1 of 2: adenylosuccinate synthase (EC 6.3.4.4). Genes: purA (C9I89_21115, A0A2T3MSG1), purA (C9I89_04580, A0A2T3N352)
  IMP + L-aspartate + GTP = N(6)-(1,2-dicarboxyethyl)-AMP + GDP + phosphate + 2 H(+) [RHEA:15753]
Step 2 of 2: adenylosuccinate lyase (EC 4.3.2.2). Genes: C9I89_17185 (A0A2T3MUK5)
  N(6)-(1,2-dicarboxyethyl)-AMP = fumarate + AMP [RHEA:16853]
  (2S)-2-[5-amino-1-(5-phospho-beta-D-ribosyl)imidazole-4-carboxamido]succinate = 5-amino-1-(5-phospho-beta-D-ribosyl)imidazole-4-carboxamide + fumarate [RHEA:23920]
